Glutathione metabolism - Yoonia phaeophyticola
KEGG pathway yphy00480
Organism: Yoonia phaeophyticola (Prokaryotes > Bacteria > Alphaproteobacteria > Yoonia)
The steps and any description are KEGG's general ones. This genome's genes are matched to them by orthology.
Class: Metabolism > Metabolism of other amino acids

[Glutathione biosynthesis, glutamate => glutathione (module M00118, complete in this genome)]
1) L-Glutamate => gamma-L-Glutamyl-L-cysteine. ATP + L-Glutamate + L-Cysteine <=> ADP + Orthophosphate + gamma-L-Glutamyl-L-cysteine (R00894, EC 6.3.2.2). Catalysed by glutamate---cysteine ligase: AABB29_05305.
2) gamma-L-Glutamyl-L-cysteine => Glutathione. ATP + gamma-L-Glutamyl-L-cysteine + Glycine <=> ADP + Orthophosphate + Glutathione (R00497, EC 6.3.2.3). Catalysed by glutathione synthase: gshB (AABB29_18835).

[Further reactions]
  5-Oxoproline => L-Glutamate. ATP + 5-Oxoproline + 2 H2O <=> ADP + Orthophosphate + L-Glutamate (R00251, EC 3.5.2.9). Catalysed by 5-oxoprolinase (ATP-hydrolysing) subunit A: AABB29_05035.
  NADPH + Glutathione disulfide => NADP+ + Glutathione. 2 Glutathione + NADP+ <=> Glutathione disulfide + NADPH + H+ (R00115, EC 1.8.1.7). Catalysed by glutathione reductase (NADPH): gor (AABB29_10690).
  Glutathione => Cys-Gly + L-Glutamate. Glutathione + H2O <=> Cys-Gly + L-Glutamate (R00494, EC 3.4.19.13). Catalysed by gamma-glutamyltranspeptidase / glutathione hydrolase: ggt (AABB29_11760).
  Cys-Gly => Glycine + L-Cysteine. Cys-Gly + H2O <=> L-Cysteine + Glycine (R00899, EC 3.4.11.1, 3.4.11.2). Catalysed by leucyl aminopeptidase: AABB29_03980, AABB29_14885; aminopeptidase N: pepN (AABB29_11085).
  Glutathione + L-Amino acid => (5-L-Glutamyl)-L-amino acid + Cys-Gly. Glutathione + L-Amino acid <=> Cys-Gly + (5-L-Glutamyl)-L-amino acid (R01262, EC 2.3.2.2). Catalysed by gamma-glutamyltranspeptidase / glutathione hydrolase: ggt.
  RX + Glutathione => R-S-Glutathione. RX + Glutathione <=> Halide + R-S-Glutathione (R03522, EC 2.5.1.18). Catalysed by glutathione S-transferase: AABB29_04555, AABB29_04690, AABB29_09940, AABB29_10680, AABB29_17505, AABB29_18825.
  R-S-Glutathione => R-S-Cysteinylglycine + L-Glutamate. R-S-Glutathione + H2O <=> R-S-Cysteinylglycine + L-Glutamate (R03916, EC 2.3.2.2). Catalysed by gamma-glutamyltranspeptidase / glutathione hydrolase: ggt.
  R-S-Cysteinylglycine => S-Substituted L-cysteine + Glycine. R-S-Cysteinylglycine + H2O <=> S-Substituted L-cysteine + Glycine (R04951, EC 3.4.11.1, 3.4.11.2). Catalysed by leucyl aminopeptidase: AABB29_03980, AABB29_14885; aminopeptidase N: pepN.
  Glutathione <=> Cys-Gly + 5-Oxoproline (R11861, EC 4.3.2.7). Catalysed by glutathione-specific gamma-glutamylcyclotransferase: AABB29_01045.
  Glutathione => Glutathione disulfide. 2 Glutathione + ROOH <=> Glutathione disulfide + H2O + ROH (R12578, EC 1.11.1.27). Catalysed by glutaredoxin/glutathione-dependent peroxiredoxin: AABB29_04420.
  NADP+ => NADPH. Isocitrate + NADP+ <=> 2-Oxoglutarate + CO2 + NADPH + H+ (R00267, EC 1.1.1.42). Catalysed by isocitrate dehydrogenase: AABB29_13435.
  NADP+ => NADPH. 6-Phospho-D-gluconate + NADP+ <=> D-Ribulose 5-phosphate + CO2 + NADPH + H+ (R01528, EC 1.1.1.44). Catalysed by 6-phosphogluconate dehydrogenase: gndA (AABB29_13740).
  NADP+ => NADPH. beta-D-Glucose 6-phosphate + NADP+ <=> D-Glucono-1,5-lactone 6-phosphate + NADPH + H+ (R02736, EC 1.1.1.363, 1.1.1.49). Catalysed by glucose-6-phosphate 1-dehydrogenase: zwf (AABB29_11490).

[Modules complete in this genome]
  Glutathione biosynthesis, glutamate => glutathione (M00118)
